Ribosome - Histoplasma mississippiense
KEGG pathway aje03010
Organism: Histoplasma mississippiense (Eukaryotes > Fungi > Ascomycetes > Eurotiomycetes)
Derived from the reference map by orthology, which does not show that the pathway is active here.
Class: Genetic Information Processing > Translation

[Genes]
* HCAG_07961: 40S ribosomal protein S2 [K02981]
* HCAG_00214: similar to ribosomal protein S3 [K02985]
* HCAG_06914: 40S ribosomal protein S1 [K02984]
* HCAG_07237: 40S ribosomal protein S4 [K02987]
* HCAG_02430: 40S ribosomal protein S5 [K02989]
* HCAG_01666: 40S ribosomal protein S6 [K02991]
* HCAG_06613: 40S ribosomal protein S7 [K02993]
* HCAG_06038: hypothetical protein [K02995]
* HCAG_07249: 40S ribosomal protein S9 [K02997]
* HCAG_05231: 40S ribosomal protein S10-A [K02947]
* HCAG_07773: 40S ribosomal protein S11 [K02949]
* HCAG_06308: 40S ribosomal protein S12 [K02951]
* HCAG_04662: 40S ribosomal protein S13 [K02953]
* HCAG_08075: 40S ribosomal protein S14 [K02955]
* HCAG_02704: 40S ribosomal protein S15 [K02958]
* HCAG_02272: 40S ribosomal protein S22 [K02957]
* HCAG_08073: 40S ribosomal protein S16 [K02960]
* HCAG_08092: 40S ribosomal protein S17 [K02962]
* HCAG_08667: 40S ribosomal protein S18 [K02964]
* HCAG_04575: 40S ribosomal protein S19 [K02966]
* HCAG_08821: 40S ribosomal protein S20 [K02969]
* HCAG_04498: 40S ribosomal protein S21 [K02971]
* HCAG_01947: 40S ribosomal protein S23 [K02973]
* HCAG_04418: 40S ribosomal protein S24 [K02974]
* HCAG_02186: 40S ribosomal protein S25 [K02975]
* HCAG_05528: 40S ribosomal protein S26 [K02976]
* HCAG_01228: 40S ribosomal protein S27 [K02978]
* HCAG_06566: ubiquitin-40S ribosomal protein S31 fusion protein [K02977]
* HCAG_06361: 40S ribosomal protein S28 [K02979]
* HCAG_03649: 40S ribosomal protein S29 [K02980]
* HCAG_03168: 40S ribosomal protein S30 [K02983]
* HCAG_07031: similar to CPC2 protein [K14753]
* HCAG_05505: mitochondrial 37S ribosomal protein MRP4 [K02967]
* HCAG_01362: mitochondrial 37S ribosomal protein NAM9 [K02986]
* HCAG_00850: mitochondrial 37S ribosomal protein MRPS5 [K02988]
* HCAG_03471: mitochondrial 37S ribosomal protein YmS16 [K02990]
* HCAG_06035: hypothetical protein [K02992]
* HCAG_07782: mitochondrial 37S ribosomal protein MRPS8 [K02994]
* HCAG_08235: mitochondrial 37S ribosomal protein MRPS9 [K02996]
* HCAG_06907: mitochondrial 37S ribosomal protein RSM10 [K02946]
* HCAG_01442: hypothetical protein [K02948]
* HCAG_00952: putative mitochondrial 37S ribosomal protein MRPS12 [K02950]
* HCAG_04214: putative mitochondrial 37S ribosomal protein SWS2 [K02952]
* HCAG_05379: mitochondrial 37S ribosomal protein MRP2 [K02954]
* HCAG_00736: mitochondrial 37S ribosomal protein MRPS16 [K02959]
* HCAG_03647: mitochondrial 37S ribosomal protein RSM18 [K02963]
* HCAG_05580: mitochondrial 37S ribosomal protein RSM25 [K17402]
* HCAG_06367: hypothetical protein [K17408]
* HCAG_06917: mitochondrial 37S ribosomal protein RSM27 [K17411]
* HCAG_07055: mitochondrial 37S ribosome protein domain-containing protein [K17413]
* HCAG_09083: mitochondrial 37S ribosomal protein YmS-T [K27290]
* HCAG_08204: hypothetical protein [K17415]
* HCAG_05552: hypothetical protein [K17417]
* HCAG_03923: 60S ribosomal protein L3 [K02925]
* HCAG_00468: 60S ribosomal protein L4 [K02930]
* HCAG_08444: 60S ribosomal protein L5 [K02932]
* HCAG_01793: 60S ribosomal protein L6 [K02934]
* HCAG_08706: 60S ribosomal protein L7 [K02937]
* HCAG_05221: 60S ribosomal protein L8 [K02936]
* HCAG_08515: 60S ribosomal protein L2 [K02938]
* HCAG_01981: similar to ribosomal protein L9 [K02940]
* HCAG_03695: 60S ribosomal protein L10 [K02866]
* HCAG_01850: 60S ribosomal protein L1 [K02865]
* HCAG_04231: 60S ribosomal protein L11 [K02868]
* HCAG_07708: similar to ribosomal protein L13 [K02873]
* HCAG_00164: 60S ribosomal protein L16 [K02872]
* HCAG_05100: 60S ribosomal protein L14 [K02875]
* HCAG_03611: 60S ribosomal protein L15 [K02877]
* HCAG_02327: 60S ribosomal protein L17 [K02880]
* HCAG_07463: 60S ribosomal protein L18 [K02883]
* HCAG_03593: 60S ribosomal protein L20 [K02882]
* HCAG_07248: 60S ribosomal protein L21 [K02889]
* HCAG_04987: 60S ribosomal protein L22 [K02891]
* HCAG_04519: similar to ribosomal protein [K02894]
* HCAG_03055: 60S ribosomal protein L25 [K02893]
* HCAG_03167: 60S ribosomal protein L24 [K02896]
* HCAG_06175: ribosome biogenesis protein RLP24 [K02896]
* HCAG_08351: similar to ribosomal protein L26 [K02898]
* HCAG_00055: 60S ribosomal protein L27 [K02901]
* HCAG_03504: 60S ribosomal protein L28 [K02900]
* HCAG_06895: hypothetical protein [K02903]
* HCAG_04782: hypothetical protein [K02905]
* HCAG_03694: 60S ribosomal protein L30 [K02908]
* HCAG_05192: 60S ribosomal protein L31 [K02910]
* HCAG_06425: 60S ribosomal protein L32 [K02912]
* HCAG_04561: 60S ribosomal protein L34 [K02915]
* HCAG_03415: similar to ribosomal protein L35 [K02918]
* HCAG_04318: hypothetical protein [K02917]
* HCAG_04185: 60S ribosomal protein L36 [K02920]
* HCAG_06534: 60S ribosomal protein L43 [K02921]
* HCAG_04246: 60S ribosomal protein L38 [K02923]
* HCAG_03007: 60S ribosomal protein L39 [K02924]
* HCAG_06019: ubiquitin-60S ribosomal protein L40 fusion protein [K02927]
* HCAG_07397: 60S ribosomal protein L42 [K02929]
* HCAG_04856: 60S acidic ribosomal protein P0 [K02941]
* HCAG_05533: 60S acidic ribosomal protein P1 [K02942]
* HCAG_02703: 60S acidic ribosomal protein P2 [K02943]
* HCAG_00549: mitochondrial 54S ribosomal protein MRPL1 [K02863]
* HCAG_01477: mitochondrial 54S ribosomal protein RML2 [K02886]
* HCAG_05657: similar to ribosomal protein L3 [K02906]
* HCAG_02525: hypothetical protein [K02926]
* HCAG_09048: mitochondrial 54S ribosomal protein YmL7/YmL5 [K02931]
* HCAG_05729: mitochondrial 54S ribosomal protein YmL16 [K02933]
* HCAG_02652: mitochondrial 54S ribosomal protein YmL19 [K02867]
* HCAG_01353: putative mitochondrial 54S ribosomal protein MNP1 [K02935]
* HCAG_08072: mitochondrial 54S ribosomal protein YmL23 [K02871]
* HCAG_01302: hypothetical protein [K02876]
* HCAG_01949: mitochondrial 54S ribosomal protein YmL8 [K02879]
* HCAG_04265: hypothetical protein [K02888]
* HCAG_02664: mitochondrial 54S ribosomal protein YmL41 [K02892]
* HCAG_05559: hypothetical protein [K02895]
* HCAG_00608: 50S ribosomal protein L27 [K02899]
* HCAG_01672: mitochondrial 54S ribosomal protein YmL24/YmL14 [K02902]
* HCAG_06104: mitochondrial 54S ribosomal protein YmL33 [K02907]
* HCAG_00106: hypothetical protein [K17421]
* HCAG_06028: MRP-L27 domain-containing protein [K17422]
* HCAG_02504: mitochondrial 54S ribosomal protein MRPL51 [K17424]
* HCAG_06543: mitochondrial 54S ribosomal protein YmL17/YmL30 [K17427]
* HCAG_07831: mitochondrial 54S ribosomal protein YmL4 [K17428]
* HCAG_00043: hypothetical protein [K17430]
* HCAG_00225: hypothetical protein [K17435]
* HCAG_05450: hypothetical protein [K15033; EC 3.1.1.29]
* HCAG_00597: hypothetical protein [K17437]
* HCAG_07087: hypothetical protein [K17438]
* HCAG_02526: mitochondrial 54S ribosomal protein YmL35 [K17439]
* HCAG_05228: hypothetical protein [K17440]
